NAD(+) biosynthesis in Marinicauda algicola

Class: Cofactor biosynthesis. Proteins placed by automatic annotation (unreviewed entries).

Sub-pathway: iminoaspartate from L-aspartate (oxidase route)
Step 1 of 1: L-aspartate oxidase (EC 1.4.3.16). Genes: E5163_02815 (A0A4S2H3D3)
  L-aspartate + O2 = iminosuccinate + H2O2 [RHEA:25876]

Sub-pathway: quinolinate from L-kynurenine
Step 2 of 3: kynureninase (EC 3.7.1.3). Genes: E5163_04750 (A0A4S2H542)
  3-hydroxy-L-kynurenine + H2O = 3-hydroxyanthranilate + L-alanine + H(+) [RHEA:25143]
  L-kynurenine + H2O = anthranilate + L-alanine + H(+) [RHEA:16813]

Sub-pathway: quinolinate from iminoaspartate
Step 1 of 1: quinolinate synthase (EC 2.5.1.72). Genes: nadA (E5163_02810, A0A4S2H390)
  iminosuccinate + dihydroxyacetone phosphate = quinolinate + phosphate + 2 H2O + H(+) [RHEA:25888]

Sub-pathway: nicotinate D-ribonucleotide from quinolinate
Step 1 of 1: nicotinate-nucleotide diphosphorylase (carboxylating) (EC 2.4.2.19). Genes: nadC (E5163_02820, A0A4S2H396)
  nicotinate beta-D-ribonucleotide + CO2 + diphosphate = quinolinate + 5-phospho-alpha-D-ribose 1-diphosphate + 2 H(+) [RHEA:12733]

Sub-pathway: deamido-NAD(+) from nicotinate D-ribonucleotide
Step 1 of 1: nicotinate-nucleotide adenylyltransferase (EC 2.7.7.18). Genes: nadD (E5163_06680, A0A4S2H0J0)
  nicotinate beta-D-ribonucleotide + ATP + H(+) = deamido-NAD(+) + diphosphate [RHEA:22860]

Sub-pathway: NAD(+) from deamido-NAD(+) (L-Gln route)
Step 1 of 1: NAD(+) synthase (glutamine-hydrolyzing) (EC 6.3.5.1). Genes: nadE (E5163_04205, A0A4S2H3X5)
  deamido-NAD(+) + L-glutamine + ATP + H2O = L-glutamate + AMP + diphosphate + NAD(+) + H(+) [RHEA:24384]
